# Amino sugar and nucleotide sugar metabolism - Actinobacillus succinogenes
KEGG pathway asu00520
Organism: Actinobacillus succinogenes (Prokaryotes > Bacteria > other Gammaproteobacteria > Actinobacillus)
Derived from the reference map by orthology, which does not show that the pathway is active here.
Class: Metabolism > Glycan biosynthesis and metabolism

## UDP-MurNAc biosynthesis, Fru-6P => UDP-MurNAc (module M00995, complete in this genome)
(1) D-Fructose 6-phosphate => D-Glucosamine 6-phosphate. L-Glutamine + D-Fructose 6-phosphate <=> L-Glutamate + D-Glucosamine 6-phosphate (R00768, EC 2.6.1.16). Catalysed by glutamine---fructose-6-phosphate transaminase (isomerizing): Asuc_0749.
(2) D-Glucosamine 6-phosphate <=> alpha-D-Glucosamine 1-phosphate. alpha-D-Glucosamine 1-phosphate <=> D-Glucosamine 6-phosphate (R02060, EC 5.4.2.10). Catalysed by phosphoglucosamine mutase: Asuc_1422.
(3) alpha-D-Glucosamine 1-phosphate => N-Acetyl-alpha-D-glucosamine 1-phosphate. Acetyl-CoA + alpha-D-Glucosamine 1-phosphate <=> CoA + N-Acetyl-alpha-D-glucosamine 1-phosphate (R05332, EC 2.3.1.157). Catalysed by bifunctional UDP-N-acetylglucosamine pyrophosphorylase / glucosamine-1-phosphate N-acetyltransferase: Asuc_0547.
(4) N-Acetyl-alpha-D-glucosamine 1-phosphate => UDP-N-acetyl-alpha-D-glucosamine. UTP + N-Acetyl-alpha-D-glucosamine 1-phosphate <=> Diphosphate + UDP-N-acetyl-alpha-D-glucosamine (R00416, EC 2.7.7.23). Catalysed by bifunctional UDP-N-acetylglucosamine pyrophosphorylase / glucosamine-1-phosphate N-acetyltransferase: Asuc_0547.
(5) UDP-N-acetyl-alpha-D-glucosamine => UDP-N-acetyl-3-(1-carboxyvinyl)-D-glucosamine. Phosphoenolpyruvate + UDP-N-acetyl-alpha-D-glucosamine <=> UDP-N-acetyl-3-(1-carboxyvinyl)-D-glucosamine + Orthophosphate (R00660, EC 2.5.1.7). Catalysed by UDP-N-acetylglucosamine 1-carboxyvinyltransferase: Asuc_0792.
(6) UDP-N-acetyl-3-(1-carboxyvinyl)-D-glucosamine => UDP-N-acetylmuramate. UDP-N-acetylmuramate + NAD+ <=> UDP-N-acetyl-3-(1-carboxyvinyl)-D-glucosamine + NADH + H+ (R03191, EC 1.3.1.98). Catalysed by UDP-N-acetylmuramate dehydrogenase: Asuc_0451. Alternatively: UDP-N-acetylmuramate + NADP+ <=> UDP-N-acetyl-3-(1-carboxyvinyl)-D-glucosamine + NADPH + H+ (R03192, EC 1.3.1.98). Catalysed by UDP-N-acetylmuramate dehydrogenase: Asuc_0451.

## UDP-Gal biosynthesis, Gal => UDP-Gal (module M00554, complete in this genome)
(1) alpha-D-Galactose => alpha-D-Galactose 1-phosphate. ATP + alpha-D-Galactose <=> ADP + alpha-D-Galactose 1-phosphate (R01092, EC 2.7.1.6). Catalysed by galactokinase: Asuc_1900.
(2) alpha-D-Galactose 1-phosphate <=> UDP-alpha-D-galactose. UDP-glucose + alpha-D-Galactose 1-phosphate <=> D-Glucose 1-phosphate + UDP-alpha-D-galactose (R00955, EC 2.7.7.12). Catalysed by UDPglucose--hexose-1-phosphate uridylyltransferase: Asuc_1899.

## UDP-Galf biosynthesis, UDP-Glc => UDP-Galf (module M01004, complete in this genome)
(1) UDP-glucose <=> UDP-alpha-D-galactose (R00291, EC 5.1.3.2). Catalysed by UDP-glucose 4-epimerase: Asuc_1817.
(2) UDP-alpha-D-galactose <=> UDP-alpha-D-galactofuranose (R00505, EC 5.4.99.9). Catalysed by UDP-galactopyranose mutase: Asuc_0821.

## GDP-Man biosynthesis, Fru-6P => GDP-Man (module M01000, partly present)
(1) D-Fructose 6-phosphate <=> D-Mannose 6-phosphate. D-Mannose 6-phosphate <=> D-Fructose 6-phosphate (R00772, EC 5.3.1.8). Catalysed by mannose-6-phosphate isomerase: Asuc_0934.
(2) D-Mannose 6-phosphate <=> D-Mannose 1-phosphate (R01818, EC 5.4.2.8). Catalysed by phosphomannomutase: Asuc_0050.
(3) D-Mannose 1-phosphate <=> GDP-mannose. Reaction R00885. No gene is listed for this step.

## Further reactions
* 1,6-Anhydro-N-acetyl-beta-muramate => N-Acetylmuramic acid 6-phosphate. ATP + 1,6-Anhydro-N-acetyl-beta-muramate + H2O <=> ADP + N-Acetylmuramic acid 6-phosphate (R12755, EC 2.7.1.170). Catalysed by anhydro-N-acetylmuramic acid kinase: Asuc_0258.
* D-Glucose 1-phosphate <=> UDP-glucose. UTP + D-Glucose 1-phosphate <=> Diphosphate + UDP-glucose (R00289, EC 2.7.7.9). Catalysed by UTP--glucose-1-phosphate uridylyltransferase: Asuc_0049.
* UDP-glucose => UDP-glucuronate. UDP-glucose + H2O + 2 NAD+ <=> UDP-glucuronate + 2 NADH + 2 H+ (R00286, EC 1.1.1.22). Catalysed by UDPglucose 6-dehydrogenase: Asuc_0055.
* N-Acetyl-D-glucosamine => N-Acetyl-D-glucosamine 6-phosphate. ATP + N-Acetyl-D-glucosamine <=> ADP + N-Acetyl-D-glucosamine 6-phosphate (R01201, EC 2.7.1.59). Catalysed by N-acetylglucosamine kinase: Asuc_1504.
* N-Acetyl-D-glucosamine 6-phosphate => D-Glucosamine 6-phosphate. N-Acetyl-D-glucosamine 6-phosphate + H2O <=> D-Glucosamine 6-phosphate + Acetate (R02059, EC 3.5.1.25). Catalysed by N-acetylglucosamine-6-phosphate deacetylase: Asuc_1103.
* N-Acetyl-D-glucosamine => N-Acetyl-D-glucosamine 6-phosphate. Protein N(pi)-phospho-L-histidine + N-Acetyl-D-glucosamine <=> Protein histidine + N-Acetyl-D-glucosamine 6-phosphate (R05199, EC 2.7.1.193). Catalysed by sugar PTS system EIIA component: Asuc_0996, Asuc_0127.
* Chitobiose => N-Acetyl-D-glucosamine. Chitobiose + H2O <=> 2 N-Acetyl-D-glucosamine (R00022, EC 3.2.1.52). Catalysed by beta-N-acetylhexosaminidase: Asuc_0211; hexosaminidase: Asuc_0859.
* N-Acetylmuramic acid 6-phosphate <=> N-Acetyl-D-glucosamine 6-phosphate. (R)-Lactate + N-Acetyl-D-glucosamine 6-phosphate <=> N-Acetylmuramic acid 6-phosphate + H2O (R08555, EC 4.2.1.126). Catalysed by N-acetylmuramic acid 6-phosphate etherase: Asuc_0257.
* N-Acetylmuramate => N-Acetylmuramic acid 6-phosphate. N-Acetylmuramate + Protein N(pi)-phospho-L-histidine <=> N-Acetylmuramic acid 6-phosphate + Protein histidine (R08559, EC 2.7.1.192). Catalysed by sugar PTS system EIIA component: Asuc_0996, Asuc_0127.
* alpha-D-Glucose 6-phosphate <=> beta-D-Fructose 6-phosphate (R02740, EC 5.3.1.9). Catalysed by glucose-6-phosphate isomerase: Asuc_1425.
* alpha-D-Glucose 6-phosphate <=> D-Fructose 6-phosphate (R13199, EC 5.3.1.9). Catalysed by glucose-6-phosphate isomerase: Asuc_1425.
* D-Glucose 1-phosphate <=> ADP-glucose. ATP + D-Glucose 1-phosphate <=> Diphosphate + ADP-glucose (R00948, EC 2.7.7.27). Catalysed by glucose-1-phosphate adenylyltransferase: Asuc_1354.
* UDP-L-arabinose <=> UDP-L-arabinofuranose (R09009, EC 5.4.99.9). Catalysed by UDP-galactopyranose mutase: Asuc_0821.
* D-Mannose => D-Mannose 6-phosphate. Protein N(pi)-phospho-L-histidine + D-Mannose <=> Protein histidine + D-Mannose 6-phosphate (R02630, EC 2.7.1.191). Catalysed by mannose PTS system EIIAB component: Asuc_0286, Asuc_0938; mannose PTS system EIIC component: Asuc_0287, Asuc_0937; mannose PTS system EIID component: Asuc_0288, Asuc_0936.
* D-Fructose => D-Fructose 6-phosphate. ATP + D-Fructose <=> ADP + D-Fructose 6-phosphate (R00760, EC 2.7.1.4). Catalysed by fructokinase: Asuc_1828.
* D-Glucose => alpha-D-Glucose 6-phosphate. Protein N(pi)-phospho-L-histidine + D-Glucose <=> Protein histidine + alpha-D-Glucose 6-phosphate (R02738, EC 2.7.1.199). Catalysed by sugar PTS system EIIA component: Asuc_0996, Asuc_0127.

## Other genes on the map
* Asuc_0110: oxidoreductase domain protein [K13016; EC 1.1.1.335]
* Asuc_0108: Glutamine--scyllo-inositol transaminase [K13017; EC 2.6.1.98]
* Asuc_0109: transferase hexapeptide repeat containing protein [K13018; EC 2.3.1.201]
* Asuc_0111: UDP-glucose/GDP-mannose dehydrogenase [K02474; EC 1.1.1.136, 1.1.1.-]

## Modules complete in this genome
* UDP-Gal biosynthesis, Gal => UDP-Gal (M00554)
* UDP-GlcNAc biosynthesis, prokaryotes, Fru-6P => UDP-GlcNAc (M00909)
* UDP-MurNAc biosynthesis, Fru-6P => UDP-MurNAc (M00995)
* UDP-Galf biosynthesis, UDP-Glc => UDP-Galf (M01004)
